Organism: Homo sapiens

Components:
APOE (Apolipoprotein E, UniProt P02649)
MMRN1 (Multimerin-1, UniProt Q13201)

hu.MAP: huMAP3_01502.1
Evidence: machine learning method evidence used in automatic assertion (ECO:0008004)

Complex: Predicted complex APOE-MMRN1
Complex Portal accession: CPX-25487